RNA polymerase - Bombilactobacillus thymidiniphilus
KEGG pathway bog03020
Organism: Bombilactobacillus thymidiniphilus (Prokaryotes > Bacteria > Bacilli > Bombilactobacillus)
Derived from the reference map by orthology, which does not show that the pathway is active here.
Class: Genetic Information Processing > Transcription

[Genes]
* MOO47_02155: DNA-directed RNA polymerase subunit beta [K03043; EC 2.7.7.6]
* rpoC (MOO47_02150): DNA-directed RNA polymerase subunit beta' [K03046; EC 2.7.7.6]
* MOO47_01955: DNA-directed RNA polymerase subunit alpha [K03040; EC 2.7.7.6]
* rpoZ (MOO47_06695): DNA-directed RNA polymerase subunit omega [K03060; EC 2.7.7.6]
* rpoE (MOO47_02330): DNA-directed RNA polymerase subunit delta [K03048]
